Valine, leucine and isoleucine degradation - Psychrobacillus psychrodurans
KEGG pathway ppsn00280
Organism: Psychrobacillus psychrodurans (Prokaryotes > Bacteria > Bacilli > Psychrobacillus)
Genes are placed on KEGG's reference pathway by orthology. The organism may not use every step.
Class: Metabolism > Amino acid metabolism

[Leucine degradation, leucine => acetoacetate + acetyl-CoA (module M00036, partly present)]
(1) L-Leucine <=> 4-Methyl-2-oxopentanoate. L-Leucine + 2-Oxoglutarate <=> 4-Methyl-2-oxopentanoate + L-Glutamate (R01090, EC 2.6.1.42). Catalysed by branched-chain amino acid aminotransferase: ACQCPR_04505.
(2) 4-Methyl-2-oxopentanoate + Enzyme N6-(lipoyl)lysine => [Dihydrolipoyllysine-residue (2-methylpropanoyl)transferase] S-(3-methylbutanoyl)dihydrolipoyllysine. 4-Methyl-2-oxopentanoate + Thiamin diphosphate <=> 3-Methyl-1-hydroxybutyl-ThPP + CO2 (R07601, EC 1.2.4.4). Catalysed by 2-oxoisovalerate dehydrogenase E1 component subunit alpha: ACQCPR_10720; 2-oxoisovalerate dehydrogenase E1 component subunit beta: ACQCPR_10715. Then: 3-Methyl-1-hydroxybutyl-ThPP + Enzyme N6-(lipoyl)lysine <=> [Dihydrolipoyllysine-residue (2-methylpropanoyl)transferase] S-(3-methylbutanoyl)dihydrolipoyllysine + Thiamin diphosphate (R07602, EC 1.2.4.4). Catalysed by 2-oxoisovalerate dehydrogenase E1 component subunit alpha: ACQCPR_10720; 2-oxoisovalerate dehydrogenase E1 component subunit beta: ACQCPR_10715.
(3) [Dihydrolipoyllysine-residue (2-methylpropanoyl)transferase] S-(3-methylbutanoyl)dihydrolipoyllysine => 3-Methylbutanoyl-CoA + Enzyme N6-(dihydrolipoyl)lysine. 3-Methylbutanoyl-CoA + Enzyme N6-(dihydrolipoyl)lysine <=> CoA + [Dihydrolipoyllysine-residue (2-methylpropanoyl)transferase] S-(3-methylbutanoyl)dihydrolipoyllysine (R04097, EC 2.3.1.168). Catalysed by 2-oxoisovalerate dehydrogenase E2 component (dihydrolipoyl transacylase): ACQCPR_10710.
(4) Enzyme N6-(dihydrolipoyl)lysine => Enzyme N6-(lipoyl)lysine. Enzyme N6-(dihydrolipoyl)lysine + NAD+ <=> Enzyme N6-(lipoyl)lysine + NADH + H+ (R07618, EC 1.8.1.4). Catalysed by dihydrolipoyl dehydrogenase: lpdA (ACQCPR_05710), lpdA (ACQCPR_10725).
(5) From the product of step 3: 3-Methylbutanoyl-CoA => 3-Methylcrotonyl-CoA. 3-Methylbutanoyl-CoA + FAD <=> 3-Methylcrotonyl-CoA + FADH2 (R04095, EC 1.3.8.7). Catalysed by acyl-CoA dehydrogenase: ACQCPR_02815.
(6) 3-Methylcrotonyl-CoA => 3-Methylglutaconyl-CoA. Reaction R04138. No gene is listed for this step.
(7) 3-Methylglutaconyl-CoA <=> (S)-3-Hydroxy-3-methylglutaryl-CoA. Reaction R02085. No gene is listed for this step.
(8) (S)-3-Hydroxy-3-methylglutaryl-CoA => Acetoacetate. (S)-3-Hydroxy-3-methylglutaryl-CoA <=> Acetyl-CoA + Acetoacetate (R01360, EC 4.1.3.4). Catalysed by hydroxymethylglutaryl-CoA lyase: ACQCPR_02655, ACQCPR_07500.

[Propanoyl-CoA metabolism, propanoyl-CoA => succinyl-CoA (module M00741, partly present)]
(1) Propanoyl-CoA => (S)-Methylmalonyl-CoA. ATP + Propanoyl-CoA + HCO3- <=> ADP + Orthophosphate + (S)-Methylmalonyl-CoA (R01859, EC 6.4.1.3). Catalysed by propionyl-CoA carboxylase beta subunit: ACQCPR_09850.
(2) (S)-Methylmalonyl-CoA <=> (R)-Methylmalonyl-CoA. (R)-Methylmalonyl-CoA <=> (S)-Methylmalonyl-CoA (R02765, EC 5.1.99.1). Catalysed by methylmalonyl-CoA/ethylmalonyl-CoA epimerase: mce (ACQCPR_09855).
(3) (R)-Methylmalonyl-CoA <=> Succinyl-CoA (R00833, EC 5.4.99.2). Catalysed by methylmalonyl-CoA mutase: scpA (ACQCPR_09875), ACQCPR_09880.

[Further reactions]
- L-Leucine <=> 4-Methyl-2-oxopentanoate. L-Leucine + H2O + NAD+ <=> 4-Methyl-2-oxopentanoate + Ammonia + NADH + H+ (R01088, EC 1.4.1.9). Catalysed by leucine dehydrogenase: bcd (ACQCPR_10730).
- 3-Methyl-2-oxobutanoic acid + Thiamin diphosphate => 2-Methyl-1-hydroxypropyl-ThPP. 3-Methyl-2-oxobutanoic acid + Thiamin diphosphate <=> 2-Methyl-1-hydroxypropyl-ThPP + CO2 (R07599, EC 1.2.4.4). Catalysed by 2-oxoisovalerate dehydrogenase E1 component subunit alpha: ACQCPR_10720; 2-oxoisovalerate dehydrogenase E1 component subunit beta: ACQCPR_10715.
- 2-Methyl-1-hydroxypropyl-ThPP + Enzyme N6-(lipoyl)lysine <=> [Dihydrolipoyllysine-residue (2-methylpropanoyl)transferase] S-(2-methylpropanoyl)dihydrolipoyllysine + Thiamin diphosphate (R07600, EC 1.2.4.4). Catalysed by 2-oxoisovalerate dehydrogenase E1 component subunit alpha: ACQCPR_10720; 2-oxoisovalerate dehydrogenase E1 component subunit beta: ACQCPR_10715.
- (S)-3-Methyl-2-oxopentanoic acid + Thiamin diphosphate => 2-Methyl-1-hydroxybutyl-ThPP. (S)-3-Methyl-2-oxopentanoic acid + Thiamin diphosphate <=> 2-Methyl-1-hydroxybutyl-ThPP + CO2 (R07603, EC 1.2.4.4). Catalysed by 2-oxoisovalerate dehydrogenase E1 component subunit alpha: ACQCPR_10720; 2-oxoisovalerate dehydrogenase E1 component subunit beta: ACQCPR_10715.
- Enzyme N6-(lipoyl)lysine + 2-Methyl-1-hydroxybutyl-ThPP => [Dihydrolipoyllysine-residue (2-methylpropanoyl)transferase] S-(2-methylbutanoyl)dihydrolipoyllysine + Thiamin diphosphate. 2-Methyl-1-hydroxybutyl-ThPP + Enzyme N6-(lipoyl)lysine <=> [Dihydrolipoyllysine-residue (2-methylpropanoyl)transferase] S-(2-methylbutanoyl)dihydrolipoyllysine + Thiamin diphosphate (R07604, EC 1.2.4.4). Catalysed by 2-oxoisovalerate dehydrogenase E1 component subunit alpha: ACQCPR_10720; 2-oxoisovalerate dehydrogenase E1 component subunit beta: ACQCPR_10715.
- [Dihydrolipoyllysine-residue (2-methylpropanoyl)transferase] S-(2-methylbutanoyl)dihydrolipoyllysine => (S)-2-Methylbutanoyl-CoA + Enzyme N6-(dihydrolipoyl)lysine. (S)-2-Methylbutanoyl-CoA + Enzyme N6-(dihydrolipoyl)lysine <=> CoA + [Dihydrolipoyllysine-residue (2-methylpropanoyl)transferase] S-(2-methylbutanoyl)dihydrolipoyllysine (R03174, EC 2.3.1.168). Catalysed by 2-oxoisovalerate dehydrogenase E2 component (dihydrolipoyl transacylase): ACQCPR_10710.
- (S)-2-Methylbutanoyl-CoA => 2-Methylbut-2-enoyl-CoA. (S)-2-Methylbutanoyl-CoA + Acceptor <=> 2-Methylbut-2-enoyl-CoA + Reduced acceptor (R03172, EC 1.3.8.1, 1.3.8.7). Catalysed by butyryl-CoA dehydrogenase: ACQCPR_03385; acyl-CoA dehydrogenase: ACQCPR_02815.
- 2-Methylacetoacetyl-CoA => Propanoyl-CoA + Acetyl-CoA. Propanoyl-CoA + Acetyl-CoA <=> CoA + 2-Methylacetoacetyl-CoA (R00927, EC 2.3.1.16). Catalysed by acetyl-CoA acyltransferase: ACQCPR_02810, ACQCPR_13625.
- Acetyl-CoA <=> Acetoacetyl-CoA. 2 Acetyl-CoA <=> CoA + Acetoacetyl-CoA (R00238, EC 2.3.1.16, 2.3.1.9). Catalysed by acetyl-CoA C-acetyltransferase: ACQCPR_03370, ACQCPR_04190, ACQCPR_07505; acetyl-CoA acyltransferase: ACQCPR_02810, ACQCPR_13625.
- [Dihydrolipoyllysine-residue (2-methylpropanoyl)transferase] S-(2-methylpropanoyl)dihydrolipoyllysine => 2-Methylpropanoyl-CoA + Enzyme N6-(dihydrolipoyl)lysine. 2-Methylpropanoyl-CoA + Enzyme N6-(dihydrolipoyl)lysine <=> CoA + [Dihydrolipoyllysine-residue (2-methylpropanoyl)transferase] S-(2-methylpropanoyl)dihydrolipoyllysine (R02662, EC 2.3.1.168). Catalysed by 2-oxoisovalerate dehydrogenase E2 component (dihydrolipoyl transacylase): ACQCPR_10710.
- 2-Methylpropanoyl-CoA => 2-Methylprop-2-enoyl-CoA. 2-Methylpropanoyl-CoA + Acceptor <=> 2-Methylprop-2-enoyl-CoA + Reduced acceptor (R02661, EC 1.3.8.1, 1.3.8.7). Catalysed by butyryl-CoA dehydrogenase: ACQCPR_03385; acyl-CoA dehydrogenase: ACQCPR_02815.
- Acetoacetate <=> Acetoacetyl-CoA. Succinyl-CoA + Acetoacetate <=> Succinate + Acetoacetyl-CoA (R00410, EC 2.8.3.5). Catalysed by 3-oxoacid CoA-transferase subunit A: ACQCPR_12700; 3-oxoacid CoA-transferase subunit B: ACQCPR_12695.
- L-Valine <=> 3-Methyl-2-oxobutanoic acid. L-Valine + 2-Oxoglutarate <=> 3-Methyl-2-oxobutanoic acid + L-Glutamate (R01214, EC 2.6.1.42). Catalysed by branched-chain amino acid aminotransferase: ACQCPR_04505.
- L-Valine <=> 3-Methyl-2-oxobutanoic acid. L-Valine + H2O + NAD+ <=> 3-Methyl-2-oxobutanoic acid + Ammonia + NADH + H+ (R01434, EC 1.4.1.9). Catalysed by leucine dehydrogenase: bcd.
- L-Isoleucine => (S)-3-Methyl-2-oxopentanoic acid. L-Isoleucine + H2O + Oxygen <=> (S)-3-Methyl-2-oxopentanoic acid + Ammonia + Hydrogen peroxide (R02197, EC 1.4.3.2). Catalysed by L-amino-acid oxidase: ACQCPR_18775.
- L-Isoleucine <=> (S)-3-Methyl-2-oxopentanoic acid. L-Isoleucine + 2-Oxoglutarate <=> (S)-3-Methyl-2-oxopentanoic acid + L-Glutamate (R02199, EC 2.6.1.42). Catalysed by branched-chain amino acid aminotransferase: ACQCPR_04505.
